Organism: Sinocyclocheilus rhinocerous. Proteins placed by automatic annotation (unreviewed entries).

Member: biliverdin reductase (EC 1.3.1.24). Genes: blvra (A0A673IDI8)
  (4Z,15Z)-bilirubin IXalpha + NADP(+) = biliverdin IXalpha + NADPH + H(+) [RHEA:15793]
  (4Z,15Z)-bilirubin IXalpha + NAD(+) = biliverdin IXalpha + NADH + H(+) [RHEA:15797]

Pathway: protoheme degradation (porphyrin-containing compound metabolism) in Sinocyclocheilus rhinocerous.
